# Potri.T137400 targets

Organism: Populus trichocarpa
Source: PlantRegMap
Method: promoter motif matches that lie in conserved elements or pass the FunTFBS conservation filter

Targets with a functional binding site (FunTFBS) (14):
Potri.011G149700, Potri.001G452200, Potri.001G285500, Potri.012G039500, Potri.009G079700, Potri.014G069100, Potri.009G039200, Potri.010G058500, Potri.001G422800, Potri.018G075200, Potri.006G223900, Potri.010G058600, Potri.001G254700, Potri.010G093700

Targets with a motif in a conserved element (95):
Potri.009G051200, Potri.001G248100, Potri.009G059200, Potri.008G018800, Potri.014G164900, Potri.003G028600, Potri.011G076300, Potri.006G058500, Potri.013G046700, Potri.010G199100, Potri.001G323600, Potri.010G044400, Potri.001G466000, Potri.001G317000, Potri.008G004700, Potri.008G130500, Potri.T113900, Potri.012G103200, Potri.004G221800, Potri.007G031600, Potri.005G093000, Potri.005G150500, Potri.016G125800, Potri.010G136500, Potri.016G003400,
Potri.007G016000, Potri.001G104400, Potri.013G045200, Potri.011G169100, Potri.007G024100, Potri.008G054600, Potri.011G140500, Potri.012G099300, Potri.001G088800, Potri.007G003300, Potri.006G075700, Potri.002G115200, Potri.005G011800, Potri.008G164100, Potri.014G098100, Potri.002G218900, Potri.005G012300, Potri.001G286700, Potri.018G142500, Potri.001G108100, Potri.008G142300, Potri.013G013100, Potri.015G147200, Potri.006G093500, Potri.006G274700,
Potri.013G103200, Potri.T005900, Potri.006G118500, Potri.010G145300, Potri.008G010200, Potri.T016300, Potri.009G041700, Potri.002G019000, Potri.016G128100, Potri.005G051900, Potri.002G209400, Potri.010G205800, Potri.001G164700, Potri.018G006700, Potri.001G155800, Potri.012G104200, Potri.001G119500, Potri.004G101200, Potri.008G059800, Potri.012G138900, Potri.001G441900, Potri.006G002800, Potri.003G113400, Potri.007G000600, Potri.006G051100,
Potri.003G089300, Potri.004G116900, Potri.008G121900, Potri.001G264400, Potri.001G054400, Potri.010G205700, Potri.015G040100, Potri.004G051000, Potri.008G002600, Potri.016G005800, Potri.001G008900, Potri.004G139100, Potri.005G012200, Potri.010G025900, Potri.017G136200, Potri.003G027900, Potri.004G081900, Potri.009G019800, Potri.001G441400, Potri.002G131700
